One subsystem of Gut microbiome atlas model msp_0616, a genome-scale metabolic model of Prevotella buccae (metagenomic species pangenome msp_0616): 6 reactions.
The model file names no subsystems; reactions are grouped by the subsystem or pathway that their identifiers have in BiGG, VMH, KEGG or MetaCyc, so a group may be only a fragment of its pathway.

reaction | equation | compartment | EC | gene rule | PMID
Chloroacetic acid halidohydrolase | H2O + Chloroacetic acid <-> H+ + Cl- + Glycolate | cytosol | 3.8.1.2, 3.8.1.3 | - | -
1,3,4,6-Tetrachloro-1,4-cyclohexadiene chlorohydrolase | H2O + 1,3,4,6-Tetrachloro-1,4-cyclohexadiene <-> H+ + Cl- + 2,4,5-Trichloro-2,5-cyclohexadiene-1-ol | cytosol | 3.8.1.5 | - | -
rxn03671 | H2O + 2,4,5-Trichloro-2,5-cyclohexadiene-1-ol <-> H+ + Cl- + 2,5-Dichloro-2,5-cyclohexadiene-1,4-diol | cytosol | 3.8.1.5 | - | -
rxn03691 | H+ + 3-Chloro-cis,cis-muconate <-> CO2 + Cl- + Protoanemonin | cytosol | 5.5.1.1 | - | -
beta-hexachlorocyclohexane halidohydrolase | H2O + beta-BHC <-> H+ + Cl- + beta-2,3,4,5,6-Pentachlorocyclohexanol | cytosol | 3.8.1.5 | - | -
beta-2,3,4,5,6-Pentachlorocyclohexanol halidohydrolase | H2O + beta-2,3,4,5,6-Pentachlorocyclohexanol <-> H+ + Cl- + beta-2,3,5,6-Tetrachloro-1,4-cyclohexanediol | cytosol | 3.8.1.5 | - | -

Subsystem: Chlorocyclohexane and chlorobenzene degradation